Organism: Alysiella crassa. Proteins placed by automatic annotation (unreviewed entries).

Sub-pathway: glycine from L-serine
Step 1 of 1: glycine hydroxymethyltransferase (EC 2.1.2.1). Genes: glyA2 (NCTC10283_00509, A0A376BL20)
  (6R)-5,10-methylene-5,6,7,8-tetrahydrofolate + glycine + H2O = (6S)-5,6,7,8-tetrahydrofolate + L-serine [RHEA:15481]

Pathway: glycine biosynthesis (amino-acid biosynthesis) in Alysiella crassa.
